# Protein modification > cysteine disulfide formation > apoplast

Organism: Lolium perenne
Source: MapMan bin assignment (PLAZA 5.0)

Protein modification > cysteine disulfide formation > apoplast > atypical quiescin sulfhydryl oxidase (QSOX) (1):
V3.Lp_chr2_0G146

Identifier: 18.12.4
Parent bin: Protein modification > cysteine disulfide formation
Child terms with annotated genes: Protein modification > cysteine disulfide formation > apoplast > atypical quiescin sulfhydryl oxidase (QSOX) (1)
